Coenzyme metabolism > lipoic acid biosynthesis > lipoate synthase
Salvia bowleyana, MapMan bin assignment (PLAZA 5.0)

Identifier: 7.15.1
Parent bin: Coenzyme metabolism > lipoic acid biosynthesis

Genes assigned to this bin (1):
- SalBow1G4908
